2838470.7 (emmamglass/ProbioticsAndWomensHealth): D-Glutamine and D-glutamate metabolism
Organism: Candidatus Bacteroides intestinigallinarum
4 reactions and 4 genes.
The model file names no subsystems; reactions are grouped by the subsystem or pathway that their identifiers have in BiGG, VMH, KEGG or MetaCyc, so a group may be only a fragment of its pathway.
Gene identifiers with a prefix, such as boa:Bovatus_03582, appear to be sequence matches in KEGG and can belong to other species.

- L-Alanine + UDP-MurNAc + ATP → UDP-N-acetylmuramoyl-L-alanine + ADP + Phosphate + H+ in the cytosol. UDP-N-acetylmuramate:L-alanine ligase (ADP-forming) (EC 6.3.2.8), encoded by boa:Bovatus_03582.
- UDP-N-acetylmuramoyl-L-alanine + ATP + D-Glutamate → UDP-N-acetylmuramoyl-L-alanyl-D-glutamate + ADP + Phosphate + H+ in the cytosol. UDP-N-acetylmuramoyl-L-alanine:D-glutamate ligase(ADP-forming) (EC 6.3.2.9), encoded by bxy:BXY_27700.
- L-Glutamate ⇌ D-Glutamate in the cytosol. Glutamate Racemase (EC 5.1.1.3), encoded by boa:Bovatus_03828.
- D-Glutamine + H2O → NH3 + D-Glutamate in the cytosol. D-Glutamine amidohydrolase (EC 3.5.1.2, 3.5.1.35, 3.5.1.38), encoded by boa:Bovatus_02706.

Genes: boa:Bovatus_03582, boa:Bovatus_03828, boa:Bovatus_02706, bxy:BXY_27700